L-threonine biosynthesis in Komagataeibacter saccharivorans

Class: Amino-acid biosynthesis. Proteins placed by automatic annotation (unreviewed entries).

Sub-pathway: L-threonine from L-aspartate
Step 1 of 5: aspartate kinase (EC 2.7.2.4). Genes: ask (CD178_02382, A0A347WE38)
  L-aspartate + ATP = 4-phospho-L-aspartate + ADP [RHEA:23776]
Step 2 of 5: aspartate-semialdehyde dehydrogenase (EC 1.2.1.11). Genes: asd2 (CD178_00970, A0A347WA74)
  L-aspartate 4-semialdehyde + phosphate + NADP(+) = 4-phospho-L-aspartate + NADPH + H(+) [RHEA:24284]
Step 4 of 5: homoserine kinase (EC 2.7.1.39). Genes: thrB (CD178_01957, A0A347WCX5)
  L-homoserine + ATP = O-phospho-L-homoserine + ADP + H(+) [RHEA:13985]
Step 5 of 5: threonine synthase (EC 4.2.3.1). Genes: thrC (CD178_00445, A0A347W8S1)
  O-phospho-L-homoserine + H2O = L-threonine + phosphate [RHEA:10840]

Not placed at a step:
Other members. Genes: hom (CD178_01553, A0A347WBT6)
